Hexose metabolism in Jeotgalibaca porci

Class: Carbohydrate metabolism. Proteins placed by automatic annotation (unreviewed entries).

Member: aldose 1-epimerase (EC 5.1.3.3). Genes: G7058_05110 (A0A6G7WK86)
  alpha-D-glucose = beta-D-glucose [RHEA:10264]
